# Linoleic acid metabolism - Drepanopeziza brunnea
KEGG pathway mbe00591
Organism: Drepanopeziza brunnea (Eukaryotes > Fungi > Ascomycetes > Leotiomycetes)
Genes are placed on KEGG's reference pathway by orthology. The organism may not use every step.
Class: Metabolism > Lipid metabolism

Reactions:
Phosphatidylcholine => Linoleate. Phosphatidylcholine + H2O <=> 1-Acyl-sn-glycero-3-phosphocholine + Linoleate (R07064, EC 3.1.1.4). Catalysed by TAG lipase / steryl ester hydrolase / phospholipase A2 / LPA acyltransferase: MBM_00894; cytosolic phospholipase A2: MBM_02873.
